A KEGG organism pathway
Organism: Acetohalobium arabaticum (Prokaryotes > Bacteria > Clostridia > Acetohalobium)
The steps and any description are KEGG's general ones. This genome's genes are matched to them by orthology.

[Reaction sequence 1]
Step 1: D-Fructose 6-phosphate <=> D-Mannose 6-phosphate. D-Mannose 6-phosphate <=> D-Fructose 6-phosphate (R00772, EC 5.3.1.8). Catalysed by mannose-6-phosphate isomerase: Acear_0217, Acear_2142.
Step 2: D-Mannose 6-phosphate <=> D-Mannose 1-phosphate (R01818, EC 5.4.2.8). Catalysed by mannose-1-phosphate guanylyltransferase / phosphomannomutase: Acear_0312.
Step 3: D-Mannose 1-phosphate => GDP-mannose. GTP + D-Mannose 1-phosphate <=> Diphosphate + GDP-mannose (R00885, EC 2.7.7.13). Catalysed by mannose-1-phosphate guanylyltransferase: Acear_2144; mannose-1-phosphate guanylyltransferase / phosphomannomutase: Acear_0312.

[Further reactions]
D-Fructose 6-phosphate => D-Fructose 1,6-bisphosphate. ATP + D-Fructose 6-phosphate <=> ADP + D-Fructose 1,6-bisphosphate (R00756, EC 2.7.1.11). Catalysed by 6-phosphofructokinase 1: Acear_1861.
D-Fructose 1,6-bisphosphate => D-Fructose 6-phosphate. D-Fructose 1,6-bisphosphate + H2O <=> D-Fructose 6-phosphate + Orthophosphate (R00762, EC 3.1.3.11). Catalysed by fructose-1,6-bisphosphatase II: Acear_0687.
D-Fructose 1,6-bisphosphate <=> D-Glyceraldehyde 3-phosphate. D-Fructose 1,6-bisphosphate <=> Glycerone phosphate + D-Glyceraldehyde 3-phosphate (R01068, EC 4.1.2.13). Catalysed by fructose-bisphosphate aldolase, class II: Acear_2239.
D-Glyceraldehyde 3-phosphate <=> Glycerone phosphate (R01015, EC 5.3.1.1). Catalysed by triosephosphate isomerase (TIM): Acear_0324.
D-Fructose 1-phosphate <=> Glycerone phosphate + D-Glyceraldehyde (R02568, EC 4.1.2.13). Catalysed by fructose-bisphosphate aldolase, class II: Acear_2239.
D-Fructose 1-phosphate => D-Fructose 1,6-bisphosphate. ATP + D-Fructose 1-phosphate <=> ADP + D-Fructose 1,6-bisphosphate (R13203, EC 2.7.1.56). Catalysed by 1-phosphofructokinase: Acear_0292, Acear_0447.
D-Sorbitol <=> D-Fructose. D-Sorbitol + NAD+ <=> D-Fructose + NADH + H+ (R00875, EC 1.1.1.14). Catalysed by L-iditol 2-dehydrogenase: Acear_0952, Acear_2009.
D-Allose 6-phosphate <=> D-Allulose 6-phosphate (R09030, EC 5.3.1.6). Catalysed by ribose 5-phosphate isomerase B: Acear_2231.

[Compounds on the reference map, across all species]
D-Fructose 6-phosphate; D-Fructose; GDP-mannose; Glycerone phosphate; D-Glyceraldehyde 3-phosphate; D-Mannose; (S)-Lactate; L-Sorbose; alpha-D-Glucose; D-Mannose 6-phosphate; GDP-L-fucose; D-Fructose 1,6-bisphosphate; Mannitol; (S)-Lactaldehyde; Mannan; L-Rhamnose; D-Glyceraldehyde; D-Mannose 1-phosphate; D-Mannitol 1-phosphate; beta-D-Fructose 2,6-bisphosphate; D-Sorbitol; L-Rhamnulose; GDP-D-mannuronate; L-Fucose; D-Fructose 1-phosphate; Sorbitol 6-phosphate; L-Fuculose 1-phosphate; L-Rhamnulose 1-phosphate; GDP-4-dehydro-6-deoxy-D-mannose; Fructan; D-Allose; L-Fuconate; L-Fuculose; (Alginate)n; L-Rhamnonate; L-Rhamnofuranose; 1,4-beta-D-Mannan; Sorbose 1-phosphate; D-Allose 6-phosphate; GDP-6-deoxy-D-talose; L-Fucose 1-phosphate; L-Rhamnono-1,4-lactone; GDP-6-deoxy-D-mannose; beta-D-Fructose 2-phosphate; 2-Dehydro-3-deoxy-L-fuconate; 2-Dehydro-3-deoxy-L-rhamnonate; (beta-D-Mannuronate)n; Oligouronide with 4-deoxy-alpha-L-erythro-hex-4-enopyranuronosyl group; ADP-mannose; 2-(alpha-D-Mannosyl)-3-phosphoglycerate; 2-O-(alpha-D-Mannosyl)-D-glycerate; L-Fucono-1,5-lactone; D-Allulose 6-phosphate; 2,4-Diketo-3-deoxy-L-fuconate; alpha-L-Fucopyranose; beta-L-Fucopyranose

This pathway is Fructose and mannose metabolism - Acetohalobium arabaticum.
KEGG pathway aar00051
Class: Metabolism > Carbohydrate metabolism

[Modules complete in this genome]
GDP-Man biosynthesis, Fru-6P => GDP-Man (M01000)

[Related pathways]
Glycolysis / Gluconeogenesis; Galactose metabolism; Amino sugar and nucleotide sugar metabolism; Pyruvate metabolism
